Peptidoglycan biosynthesis in Pseudomonas corrugata

Class: Cell wall biogenesis. Proteins placed by automatic annotation (unreviewed entries).

Member: D-alanine--D-alanine ligase (EC 6.3.2.4). Genes: ddl (ALQ77_03829, A0A3M3E1J7)
  2 D-alanine + ATP = D-alanyl-D-alanine + ADP + phosphate + H(+) [RHEA:11224]
Member: UDP-N-acetylmuramate dehydrogenase (EC 1.3.1.98). Genes: murB (ALQ77_03133, A0A3M3DX52)
  UDP-N-acetyl-alpha-D-muramate + NADP(+) = UDP-N-acetyl-3-O-(1-carboxyvinyl)-alpha-D-glucosamine + NADPH + H(+) [RHEA:12248]
Member: glutamate racemase (EC 5.1.1.3). Genes: murI (ALQ77_02687, A0A3M3EXZ4)
  L-glutamate = D-glutamate [RHEA:12813]
Member: UDP-N-acetylglucosamine 1-carboxyvinyltransferase (EC 2.5.1.7). Genes: murA (ALQ77_04348, A0A3M3F066)
  phosphoenolpyruvate + UDP-N-acetyl-alpha-D-glucosamine = UDP-N-acetyl-3-O-(1-carboxyvinyl)-alpha-D-glucosamine + phosphate [RHEA:18681]
Member: UDP-N-acetylmuramate--L-alanine ligase (EC 6.3.2.8). Genes: murC (ALQ77_100129, A0A3M3E0W7)
  UDP-N-acetyl-alpha-D-muramate + L-alanine + ATP = UDP-N-acetyl-alpha-D-muramoyl-L-alanine + ADP + phosphate + H(+) [RHEA:23372]
Member: UDP-N-acetylmuramoyl-L-alanyl-D-glutamate--2,6-diaminopimelate ligase (EC 6.3.2.13). Genes: murE (ALQ77_03824, A0A3M3E3P5)
  UDP-N-acetyl-alpha-D-muramoyl-L-alanyl-D-glutamate + meso-2,6-diaminopimelate + ATP = UDP-N-acetyl-alpha-D-muramoyl-L-alanyl-gamma-D-glutamyl-meso-2,6-diaminopimelate + ADP + phosphate + H(+) [RHEA:23676]
Member: peptidoglycan glycosyltransferase (EC 2.4.99.28). Genes: ftsW (ALQ77_03827, A0A3M3E3T2), ALQ77_05009 (A0A3M3EIT7), mtgA (ALQ77_02650, A0A3M3ESW6), ALQ77_05208 (A0A3M3ET60), mrdB (ALQ77_04445, A0A3M3EUW5), ALQ77_05220 (A0A3M3EW89)
  [GlcNAc-(1->4)-Mur2Ac(oyl-L-Ala-gamma-D-Glu-L-Lys-D-Ala-D-Ala)](n)-di-trans,octa-cis-undecaprenyl diphosphate + beta-D-GlcNAc-(1->4)-Mur2Ac(oyl-L-Ala-gamma-D-Glu-L-Lys-D-Ala-D-Ala)-di-trans,octa-cis-undecaprenyl diphosphate = [GlcNAc-(1->4)-Mur2Ac(oyl-L-Ala-gamma-D-Glu-L-Lys-D-Ala-D-Ala)](n+1)-di-trans,octa-cis-undecaprenyl diphosphate + di-trans,octa-cis-undecaprenyl diphosphate + H(+) [RHEA:23708]
Member: UDP-N-acetylmuramoyl-tripeptide--D-alanyl-D-alanine ligase (EC 6.3.2.10). Genes: murF (ALQ77_100299, A0A3M3E0W4)
  D-alanyl-D-alanine + UDP-N-acetyl-alpha-D-muramoyl-L-alanyl-gamma-D-glutamyl-meso-2,6-diaminopimelate + ATP = UDP-N-acetyl-alpha-D-muramoyl-L-alanyl-gamma-D-glutamyl-meso-2,6-diaminopimeloyl-D-alanyl-D-alanine + ADP + phosphate + H(+) [RHEA:28374]
Member: phospho-N-acetylmuramoyl-pentapeptide-transferase (EC 2.7.8.13). Genes: mraY (ALQ77_03825, A0A3M3E0Y3)
  UDP-N-acetyl-alpha-D-muramoyl-L-alanyl-gamma-D-glutamyl-meso-2,6-diaminopimeloyl-D-alanyl-D-alanine + di-trans,octa-cis-undecaprenyl phosphate = di-trans,octa-cis-undecaprenyl diphospho-N-acetyl-alpha-D-muramoyl-L-alanyl-D-glutamyl-meso-2,6-diaminopimeloyl-D-alanyl-D-alanine + UMP [RHEA:28386]
Member: undecaprenyldiphospho-muramoylpentapeptide beta-N-acetylglucosaminyltransferase (EC 2.4.1.227). Genes: murG (ALQ77_03828, A0A3M3E1D3)
  di-trans,octa-cis-undecaprenyl diphospho-N-acetyl-alpha-D-muramoyl-L-alanyl-D-glutamyl-meso-2,6-diaminopimeloyl-D-alanyl-D-alanine + UDP-N-acetyl-alpha-D-glucosamine = di-trans,octa-cis-undecaprenyl diphospho-[N-acetyl-alpha-D-glucosaminyl-(1->4)]-N-acetyl-alpha-D-muramoyl-L-alanyl-D-glutamyl-meso-2,6-diaminopimeloyl-D-alanyl-D-alanine + UDP + H(+) [RHEA:31227]
Other members. Genes: ftsI (ALQ77_03823, A0A3M3E0Y9), ALQ77_00905 (A0A3M3E998), murJ (ALQ77_04497, A0A3M3EIH8), ALQ77_00030 (A0A3M3EPL3), mrdA (ALQ77_04444, A0A3M3ESF7), ALQ77_04448 (A0A3M3ESV3), ALQ77_05207 (A0A3M3ET81)
